Pathway: O-Antigen repeat unit biosynthesis - Nakamurella antarctica
KEGG pathway nak00542
Organism: Nakamurella antarctica (Prokaryotes > Bacteria > Actinomycetota > Nakamurella)
Projected from a reference pathway through KEGG orthologs, so not all of it need apply to this organism.
Only part of this genome's gene assignments is listed here.
Class: Metabolism > Glycan biosynthesis and metabolism

[Genes]
- EH165_08410: undecaprenyl/decaprenyl-phosphate alpha-N-acetylglucosaminyl 1-phosphate transferase [K02851; EC 2.7.8.33, 2.7.8.35]
